Organism: Avicennia marina
Source: MapMan bin assignment (PLAZA 5.0)

Genes assigned to this bin (1):
- MSTRG.23537

MapMan bin: RNA biosynthesis > RNA polymerase I-dependent transcription > transcription initiation factor (BRP1)
Identifier: 15.2.2
Parent bin: RNA biosynthesis > RNA polymerase I-dependent transcription
